RNA processing > organelle machinery > pre-mRNA splicing > plastidial RNA splicing > splicing factor (HPE1)
Actinidia chinensis, MapMan bin assignment (PLAZA 5.0)

Identifier: 16.11.4.1.6
Parent bin: RNA processing > organelle machinery > pre-mRNA splicing > plastidial RNA splicing

Genes assigned to this bin (1):
- Actinidia15007
